Betaine biosynthesis via choline pathway in Ancylobacter tetraedralis

Class: Amine and polyamine biosynthesis. Proteins placed by automatic annotation (unreviewed entries).

Sub-pathway: betaine aldehyde from choline (cytochrome c reductase route)
Step 1 of 1: choline dehydrogenase (EC 1.1.99.1). Genes: FHS55_002996 (A0A839ZCB5)
  choline + A = betaine aldehyde + AH2 [RHEA:17433]

Sub-pathway: betaine from betaine aldehyde
Step 1 of 1: betaine-aldehyde dehydrogenase (EC 1.2.1.8). Genes: betI (FHS55_002997, A0A839ZCG9)
  betaine aldehyde + NAD(+) + H2O = glycine betaine + NADH + 2 H(+) [RHEA:15305]
  betaine aldehyde + NADP(+) + H2O = glycine betaine + NADPH + 2 H(+) [RHEA:30067]
